One subsystem of AGORA2 uncultured Anaerotruncus sp ERR1022410, a genome-scale metabolic model of uncultured Anaerotruncus sp ERR1022410, version 2.01: 7 reactions and 6 genes.

1. 4-amino-2-methyl-5-phosphomethylpyrimidine synthetase
   5-amino-1-(5-phospho-D-ribosyl)imidazole + H2O + NAD+ => 4-Amino-2-methyl-5-phosphomethylpyrimidine + 2 Formate + 3 H+ + NADH  (cytosol)
   Genes: uncultured_Anaerotruncus_sp_ERR1022410.RAST.CDS.7094

2. phosphomethylpyrimidine kinase, EC 2.7.4.7
   4-Amino-2-methyl-5-phosphomethylpyrimidine + ATP => 2-Methyl-4-amino-5-hydroxymethylpyrimidine diphosphate + ADP  (cytosol)
   Genes: uncultured_Anaerotruncus_sp_ERR1022410.RAST.CDS.1769

3. thiamine-phosphate diphosphorylase, EC 2.5.1.3
   2-Methyl-4-amino-5-hydroxymethylpyrimidine diphosphate + 4-Methyl-5-(2-phosphoethyl)-thiazole + H+ => Diphosphate + Thiamin monophosphate  (cytosol)
   Genes: uncultured_Anaerotruncus_sp_ERR1022410.RAST.CDS.7092

4. thiamine-phosphate kinase, EC 2.7.4.16
   ATP + Thiamin monophosphate => ADP + Thiamine diphosphate  (cytosol)
   Genes: uncultured_Anaerotruncus_sp_ERR1022410.RAST.CDS.2659

5. 4-amino-2-methyl-5-phosphomethylpyrimidine synthetase
   5-amino-1-(5-phospho-D-ribosyl)imidazole + S-Adenosyl-L-methionine => 4-Amino-2-methyl-5-phosphomethylpyrimidine + carbon monoxide + 5-Deoxyadenosine + Formate + 2 H+ + L-methionine  (cytosol)
   Genes: uncultured_Anaerotruncus_sp_ERR1022410.RAST.CDS.7094

6. hydroxymethylpyrimidine kinase (ATP), EC 2.7.1.49
   4-Amino-5-hydroxymethyl-2-methylpyrimidine + ATP => 4-Amino-2-methyl-5-phosphomethylpyrimidine + ADP + H+  (cytosol)
   Genes: uncultured_Anaerotruncus_sp_ERR1022410.RAST.CDS.1769

7. Thiamin Pyrophosphokinase (Ec 2.7.6.2)
   ATP + Thiamin => AMP + H+ + Thiamine diphosphate  (cytosol)
   Genes: uncultured_Anaerotruncus_sp_ERR1022410.RAST.CDS.7402 or uncultured_Anaerotruncus_sp_ERR1022410.RAST.CDS.5733

Subsystem: Thiamine metabolism